One subsystem of 1777.3 (emmamglass/ProbioticsAndWomensHealth), a genome-scale metabolic model of Mycobacterium gastri: 13 reactions and 13 genes.
The model file names no subsystems; reactions are grouped by the subsystem or pathway that their identifiers have in BiGG, VMH, KEGG or MetaCyc, so a group may be only a fragment of its pathway.
Identifiers like mkn:MKAN_08830 are KEGG genes, often of other species, which seem to stand in for this genome's matching genes.

- 5-Formyltetrahydrofolate + ATP -> ADP + Phosphate + 5-10-Methenyltetrahydrofolate in the cytosol. 5-Formyltetrahydrofolate Cyclo-Ligase (EC 6.3.3.2), encoded by mkn:MKAN_08830 or lpil:LIP_0154.
- 10-Formyltetrahydrofolate + H+ <-> 5-10-Methenyltetrahydrofolate + H2O in the cytosol. Methenyltetrahydrofolate Cyclohydrolase (EC 3.5.4.9), encoded by mkn:MKAN_20550.
- NADPH + 5-10-Methenyltetrahydrofolate <-> NADP + 5-10-Methylenetetrahydrofolate in the cytosol. Methylenetetrahydrofolate Dehydrogenase (Nadp+) (EC 1.5.1.5), encoded by mkn:MKAN_20550.
- 2 H+ + Tetrahydrofolate + N-Formyl-GAR <-> H2O + 5-10-Methenyltetrahydrofolate + GAR in the cytosol. N2-Formyl-N1-(5-phospho-D-ribosyl)glycinamide formyltransferase (EC 2.1.2.2), encoded by mkn:MKAN_17710 or mcz:BN45_20265.
- H+ + 5-Formyltetrahydrofolate -> H2O + 5-10-Methenyltetrahydrofolate in the cytosol. RXN-6321 (EC 2.1.2.10), encoded by mmas:MYMAC_006077 or mkn:MKAN_02970.
- ATP + Formate + Tetrahydrofolate <-> ADP + Phosphate + 10-Formyltetrahydrofolate in the cytosol. Formate--Tetrahydrofolate Ligase (EC 6.3.4.3), encoded by asac:ATHSA_0965.
- L-Methionyl-tRNA + 10-Formyltetrahydrofolate <-> N-Formylmethionyl-tRNA + H+ + Tetrahydrofolate in the cytosol. 10-Formyltetrahydrofolate:L-methionyl-tRNA N-formyltransferase (EC 2.1.2.9), encoded by thep:DYI95_004580 or hja:BST95_15050 or mkn:MKAN_26715.
- Folate + 2 NADPH + 2 H+ <-> 2 NADP + Tetrahydrofolate in the cytosol. 5,6,7,8-Tetrahydrofolate:Nadp+ Oxidoreductase (EC 1.5.1.3), encoded by mkn:MKAN_25080 or mhib:MHIB_05640.
- NADP + Tetrahydrofolate <-> NADPH + H+ + Dihydrofolate in the cytosol. 5,6,7,8-tetrahydrofolate:NADP+ oxidoreductase (EC 1.5.1.3), encoded by mkn:MKAN_25080 or mhib:MHIB_05640.
- NAD + Dihydrofolate <-> NADH + H+ + Folate in the cytosol. Dihydrofolate:NAD+ oxidoreductase (EC 1.5.1.3), encoded by mkn:MKAN_25080 or mhib:MHIB_05640.
- 2 NAD + Tetrahydrofolate <-> 2 NADH + 2 H+ + Folate in the cytosol. 5,6,7,8-Tetrahydrofolate:NAD+ oxidoreductase (EC 1.5.1.3), encoded by mkn:MKAN_25080 or mhib:MHIB_05640.
- NADP + Dihydrofolate <-> NADPH + H+ + Folate in the cytosol. Dihydrofolate:NADP+ oxidoreductase (EC 1.5.1.3), encoded by mkn:MKAN_25080 or mhib:MHIB_05640.
- NADH + H+ + Dihydrofolate <-> NAD + Tetrahydrofolate in the cytosol. 5,6,7,8-Tetrahydrofolate:NAD+ oxidoreductase (EC 1.5.1.3), encoded by mkn:MKAN_25080 or mhib:MHIB_05640.

Genes: mkn:MKAN_20550, asac:ATHSA_0965, mkn:MKAN_08830, lpil:LIP_0154, mmas:MYMAC_006077, mkn:MKAN_02970, thep:DYI95_004580, hja:BST95_15050, mkn:MKAN_26715, mkn:MKAN_25080, mhib:MHIB_05640, mkn:MKAN_17710, mcz:BN45_20265

Subsystem: One carbon pool by folate